Pathway: Mismatch repair - Thermoanaerobacterium thermosaccharolyticum DSM 571
KEGG pathway ttm03430
Organism: Thermoanaerobacterium thermosaccharolyticum DSM 571 (Prokaryotes > Bacteria > Clostridia > Thermoanaerobacterium)
Genes are placed on KEGG's reference pathway by orthology. The organism may not use every step.
Class: Genetic Information Processing > Replication and repair

DNA mismatch repair (MMR) is a highly conserved biological pathway that plays a key role in maintaining genomic stability. MMR corrects DNA mismatches generated during DNA replication, thereby preventing mutations from becoming permanent in dividing cells. MMR also suppresses homologous recombination and was recently shown to play a role in DNA damage signaling. Defects in MMR are associated with genome-wide instability, predisposition to certain types of cancer including HNPCC, resistance to certain chemotherapeutic agents, and abnormalities in meiosis and sterility in mammalian systems. The Escherichia coli MMR pathway has been extensively studied and is well characterized. In E. coli, the mismatch-activated MutS-MutL-ATP complex licenses MutH to incise the nearest unmethylated GATC sequence. UvrD and an exonuclease generate a gap. This gap is filled by pol III and DNA ligase. The GATC sites are then methylated by Dam. Several human MMR proteins have been identified based on their homology to E. coli MMR proteins. These include human homologs of MutS and MutL. Although E. coli MutS and MutL proteins are homodimers, human MutS and MutL homologs are heterodimers. The role of hemimethylated dGATC sites as a signal for strand discrimination is not conserved from E. coli to human. Human MMR is presumed to be nick-directed in vivo, and is thought to discriminate daughter and template strands using a strand-specific nick.

## Genes
  Tthe_2090: DNA ligase, NAD-dependent [K01972; EC 6.5.1.2]
  Tthe_0768: DNA polymerase III, alpha subunit [K02337; EC 2.7.7.7]
  Tthe_0002: DNA polymerase III, beta subunit [K02338; EC 2.7.7.7]
  Tthe_1172: DNA polymerase III, delta subunit [K02340; EC 2.7.7.7]
  Tthe_0080: DNA polymerase III, delta prime subunit [K02341; EC 2.7.7.7]
  Tthe_0050: DNA polymerase III, subunits gamma and tau [K02343; EC 2.7.7.7]
  Tthe_2734: single-strand binding protein [K03111]
  Tthe_0718: DNA mismatch repair protein MutS domain protein [K03555]
  Tthe_1368: DNA mismatch repair protein MutS [K03555]
  Tthe_1369: DNA mismatch repair protein MutL [K03572]
  Tthe_1310: exodeoxyribonuclease VII, large subunit [K03601; EC 3.1.11.6]
  Tthe_1311: exodeoxyribonuclease VII, small subunit [K03602; EC 3.1.11.6]
  Tthe_0531: ATP-dependent DNA helicase replicase [K03657; EC 5.6.2.4]
  Tthe_2091: ATP-dependent DNA helicase PcrA [K03657; EC 5.6.2.4]
  Tthe_2493: UvrD/REP helicase [K03657; EC 5.6.2.4]
  Tthe_1414: DNA polymerase III, alpha subunit [K03763; EC 2.7.7.7]
  Tthe_1894: DNA adenine methylase [K06223; EC 2.1.1.72]
  Tthe_1797: MutS2 family protein [K07456]
  Tthe_1552: single-stranded-DNA-specific exonuclease RecJ [K07462; EC 3.1.-.-]
